Cysteine biosynthesis in Peptostreptococcus CBA3647

Genome GCF_027125355.1 (Clostridia); 2 of 8 orthologous groups present.

- CysE, Serine acetyltransferase (COG1045; EC 2.3.1.30): O0R46_RS00600 (WP_269311682.1, 198 aa)
- CysK, Cysteine synthase (COG0031; EC 2.5.1.47): O0R46_RS00595 (WP_269311681.1, 295 aa)
Not found in this genome: CysN (COG2895), MET3 (COG2046), CysC (COG0529), CysH (COG0175), CysJ (COG0369), CysI (COG0155)
